Organism: Pistricoccus aurantiacus. Proteins placed by automatic annotation (unreviewed entries).

Sub-pathway: AMP from IMP
Step 1 of 2: adenylosuccinate synthase (EC 6.3.4.4). Genes: purA (FGL86_16345, A0A5B8T0J0)
  IMP + L-aspartate + GTP = N(6)-(1,2-dicarboxyethyl)-AMP + GDP + phosphate + 2 H(+) [RHEA:15753]
Step 2 of 2: adenylosuccinate lyase (EC 4.3.2.2). Genes: purB (FGL86_10315, A0A5B8ST13)
  N(6)-(1,2-dicarboxyethyl)-AMP = fumarate + AMP [RHEA:16853]
  (2S)-2-[5-amino-1-(5-phospho-beta-D-ribosyl)imidazole-4-carboxamido]succinate = 5-amino-1-(5-phospho-beta-D-ribosyl)imidazole-4-carboxamide + fumarate [RHEA:23920]

Pathway: AMP biosynthesis via de novo pathway (purine metabolism) in Pistricoccus aurantiacus.
